Organism: Chara braunii

Inferred computationally, by protein orthology, from the curated rice pathway; names of forms and residue numbers follow that pathway's proteins.

Steps:

Step 1: thiosulfate+hydrogen cyanide->sulfite+thiocyanate
HCN + thiosulfate => H2SO3 + thiocyanate
Compartment: cytosol
Catalysed by: CBR_g17038, thiosulfate-cyanide sulfurtransferase activity (EC 2.8.1.1)
Where:
  HCN = hydrogen cyanide
  H2SO3 = sulfurous acid

Participating genes (1): CBR_g17038

Pathway: Thiosulfate disproportionation III (rhodanese)
Plant Reactome R-CBA-1119581; GO: sulfur compound metabolic process (GO:0006790)

Part of: Inorganic nutrients metabolism